EMBL GEMs Paenibacillus mucilaginosus 3016: Pyrimidine metabolism
Organism: Paenibacillus mucilaginosus 3016
4 reactions and 3 genes.
The model file names no subsystems; reactions are grouped by the subsystem or pathway that their identifiers have in BiGG, VMH, KEGG or MetaCyc, so a group may be only a fragment of its pathway.

1. DCMP deaminase, EC 3.5.4.12
   DCMP + H+ + H2O <=> DUMP + Ammonium  (cytosol)
   Genes: WP_013917860.1

2. Pyrimidine-nucleoside phosphorylase (cytosine), EC 2.4.2.2
   Cytosine + Alpha-D-Ribose 1-phosphate => Cytidine + Phosphate  (cytosol)
   Genes: WP_014371141.1

3. ITP:cytidine 5'-phosphotransferase, EC 2.7.1.48
   Cytidine + ITP => CMP + H+ + IDP  (cytosol)
   Genes: WP_013916810.1

4. Uridine kinase (ITP:Uridine), EC 2.7.1.48
   ITP + Uridine => H+ + IDP + UMP  (cytosol)
   Genes: WP_013916810.1